# Propanoate Metabolism (SMP0645120)

Organism: Bacteroides nordii CL02T12C05
Category: Metabolite Pathway / Metabolic
Propagated by homology from SMP0000957

## Summary
Starting from L-threonine, this compound is deaminated through a threonine deaminase resulting in a hydrogen ion, a water molecule and a (2z)-2-aminobut-2-enoate. The latter compound then isomerizes to a 2-iminobutanoate, This compound then reacts spontaneously with hydrogen ion and a water molecule resulting in a ammonium and a 2-Ketobutyric acid. The latter compound interacts with CoA through a pyruvate formate-lyase / 2-ketobutyrate formate-lyase resulting in a formic acid and a propionyl-CoA. Propionyl-CoA can then be processed either into a 2-methylcitric acid or into a propanoyl phosphate. Propionyl-CoA interacts with oxalacetic acid and a water molecule through a 2-methylcitrate synthase resulting in a hydrogen ion, a CoA and a 2-Methylcitric acid.The latter compound is dehydrated through a 2-methylcitrate dehydratase resulting in a water molecule and cis-2-methylaconitate. The latter compound is then dehydrated by a bifunctional aconitate hydratase 2 and 2-methylisocitrate dehydratase resulting in a water molecule and methylisocitric acid. The latter compound is then processed by 2-methylisocitrate lyase resulting in a release of succinic acid and pyruvic acid. Succinic acid can then interact with a propionyl-CoA through a propionyl-CoA:succinate CoA transferase resulting in a propionic acid and a succinyl CoA. Succinyl-CoA is then isomerized through a methylmalonyl-CoA mutase resulting in a methylmalonyl-CoA. This compound is then decarboxylated through a methylmalonyl-CoA decarboxylase resulting in a release of Carbon dioxide and Propionyl-CoA. Propionyl-CoA interacts with a phosphate through a phosphate acetyltransferase / phosphate propionyltransferase resulting in a CoA and a propanoyl phosphate. Propionyl-CoA can react with a phosphate through a phosphate acetyltransferase / phosphate propionyltransferase resulting in a CoA and a propanoyl phosphate. The latter compound is then dephosphorylated through a ADP driven acetate kinase/propionate kinase protein complex resulting in an ATP and Propionic acid. Propionic acid can be processed by a reaction with CoA through a ATP-driven propionyl-CoA synthetase resulting in a pyrophosphate, an AMP and a propionyl-CoA.

## Reactions among these elements
1.  (2Z)-2-aminobut-2-enoate => 2-iminobutanoate
2. 2-iminobutanoate + Water + Hydrogen Ion => Ammonium + 2-Ketobutyric acid
3. Succinyl-CoA => Methylmalonyl-CoA; catalysed by methylmalonyl-CoA mutase

## Compounds and other labels in the diagram
 (2Z)-2-aminobut-2-enoate; 2-iminobutanoate; 2-Ketobutyric acid; 2-Methylcitric acid; 4Fe-4S; Adenosylcobalamin; Ammonium; cis-2-Methylaconitate; Formic acid; L-Threonine; Magnesium; Methylisocitric acid; Methylmalonyl-CoA; Oxalacetic acid; propanoyl phosphate; Propionic acid; Propionyl-CoA; Protein; Pyruvic acid; Succinate; Succinic acid; Succinyl-CoA